Gut microbiome atlas model msp_0291: Pentose and glucuronate interconversions
Organism: unclassified Ruminococcaceae (metagenomic species pangenome msp_0291)
19 reactions.
The model file names no subsystems; reactions are grouped by the subsystem or pathway that their identifiers have in BiGG, VMH, KEGG or MetaCyc, so a group may be only a fragment of its pathway.

reaction | equation | compartment | EC | gene rule | PMID
UTP:alpha-D-glucose-1-phosphate uridylyltransferase | UTP + Glucose-1-phosphate <=> PPi + UDP-glucose | cytosol | 2.7.7.9 | - | -
D-xylose:NAD+ 1-oxidoreductase | NAD + Xylose <=> NADH + H+ + D-Xylonolactone | cytosol | 1.1.1.175, 1.1.1.121 | - | -
D-xylose:NADP+ 1-oxidoreductase | NADP + Xylose <=> NADPH + H+ + D-Xylonolactone | cytosol | 1.1.1.179 | - | -
D-Ribitol-5-phosphate:NADP+ 2-oxidoreductase | NADP + Ribitol 5-phosphate <=> NADPH + H+ + D-Ribulose5-phosphate | cytosol | 1.1.1.137 | - | -
2-Dehydro-3-deoxy-D-gluconate:NAD+ 5-oxidoreductase | NADH + H+ + 2,5-Diketo-3-deoxy-D-gluconate => NAD + 2-keto-3-deoxygluconate | cytosol | 1.1.1.125, 1.1.1.127 | - | -
ATP:D-xylulose 5-phosphotransferase | ATP + D-Lyxulose => ADP + D-Xylulose5-phosphate | cytosol | 2.7.1.17 | - | -
L-ribulose-5-phosphate 4-epimerase | L-ribulose-5-phosphate <=> D-Xylulose5-phosphate | cytosol | 5.1.3.4 | - | -
ATP:L-rhamnulose 1-phosphotransferase | ATP + L-Lyxulose <=> ADP + L-Xylulose 1-phosphate | cytosol | 2.7.1.5 | - | -
L-Xylulose 1-phosphate lactaldehyde-lyase | L-Xylulose 1-phosphate => Glycerone-phosphate + Glycolaldehyde | cytosol | 4.1.2.19 | - | -
ATP:L-ribulose 5-phosphotransferase | ATP + L-Ribulose => ADP + L-ribulose-5-phosphate | cytosol | 2.7.1.16 | - | -
CTP:D-ribitol-5-phosphate cytidylyltransferase | CTP + Ribitol 5-phosphate <=> PPi + CDP-ribitol | cytosol | 2.7.7.40 | - | -
D-mannonate hydro-lyase | D-Mannonate => H2O + 2-keto-3-deoxygluconate | cytosol | 4.2.1.8 | - | -
D-arabinitol:NADP+ oxidoreductase | NADPH + H+ + D-Lyxulose => NADP + D-Lyxitol | cytosol | 1.1.1.287 | - | -
D-arabinitol:NADP+ oxidoreductase | NADP + D-Lyxitol <=> NADPH + H+ + D-Ribulose | cytosol | 1.1.1.287 | - | -
ATP:D-ribulose 5-phosphotransferase | ATP + D-Ribulose => ADP + D-Ribulose5-phosphate | cytosol | 2.7.1.16, 2.7.1.47 | - | -
rxn05122 | H2O + Digalacturonate => 2 D-Galacturonate | cytosol | 3.2.1.67 | - | -
D-Galacturonate ketol-isomerase | D-Galacturonate <=> D-Tagaturonate | cytosol | 5.3.1.12 | - | -
beta-D-Glucuronoside glucuronosohydrolase | H2O + Glucuronide => Alcohol + Glucuronate | cytosol | 3.2.1.31 | - | -
D-Glucuronate ketol-isomerase | Glucuronate <=> D-Fructuronate | cytosol | 5.3.1.12 | - | -